MapMan bin: Secondary metabolism > terpenoids > terpene biosynthesis > mono-/sesquiterpene-/diterpene synthase
Species: Glycine max
Database: MapMan bin assignment (PLAZA 5.0)
Identifier: 9.1.4.2
Parent bin: Secondary metabolism > terpenoids > terpene biosynthesis

Genes assigned to this bin (22):
NES, Glyma.12G102000, DW1, TPS15, TPS10, TPS20, TPS13, Glyma.13G304700, TPS19, TPS5, TPS8, TPS3, LOC100802427, Glyma.15G263332, TPS14, TPS4, Glyma.13G183600, Glyma.12G179450, TPS11, TPS16, TPS21, TPS23
